Organism: Glutamicibacter uratoxydans. Proteins placed by automatic annotation (unreviewed entries).

Sub-pathway: D-alanine from L-alanine
Step 1 of 1: alanine racemase (EC 5.1.1.1). Genes: alr (AUR04nite_34920, A0A4Y4DX16)
  L-alanine = D-alanine [RHEA:20249]

Pathway: D-alanine biosynthesis (amino-acid biosynthesis) in Glutamicibacter uratoxydans.
